MapMan bin: Secondary metabolism > terpenoids > carotenoid biosynthesis > carotenes > zeta-carotene desaturase (ZDS)
Species: Gossypium hirsutum
Database: MapMan bin assignment (PLAZA 5.0)
Identifier: 9.1.6.1.4
Parent bin: Secondary metabolism > terpenoids > carotenoid biosynthesis > carotenes

Genes assigned to this bin (4):
Gohir.A11G255100 Gohir.D13G176200 Gohir.D11G264800 Gohir.A13G170700
